Peptidoglycan biosynthesis I

Organism: Cajanus cajan
Source: Plant Reactome R-CCA-1119436

Inferred computationally, by protein orthology, from the curated rice pathway; names of forms and residue numbers follow that pathway's proteins.

Part of: Carbohydrate metabolism

Steps, following the curated links (steps without a link are placed after those that make their inputs):

Step 1: UDP-N-acetylmuramoylalanine--D-glutamate ligase
Reaction: UDP-N-acetylmuramoyl-L-alanine + D-Glu + ATP → UDP-N-acetylmuramoyl-L-alanyl-D-glutamate + Pi + ADP
Compartment: cytosol
Catalyst: C.cajan_11549, UDP-N-acetylmuramoylalanine-D-glutamate ligase activity (EC 6.3.2.9)
Where:
  D-Glu = D-glutamic acid
  UDP-N-acetylmuramoyl-L-alanyl-D-glutamate = UDP-N-acetylmuramoyl-L-alanyl-D-glutamic acid
Leads to: step 2

Step 2: UDP-N-acetylmuramoylalanyl-D-glutamate--2,6-diaminopimelate ligase
Reaction: UDP-N-acetylmuramoyl-L-alanyl-D-glutamate + meso-diaminopimelate + ATP → UDP-N-acetylmuramoyl-L-alanyl-D-glutamyl-meso-2,6-diaminoheptanedioate + Pi + ADP
Compartment: cytosol
Catalyst: C.cajan_11549, UDP-N-acetylmuramoylalanine-D-glutamate ligase activity (EC 6.3.2.9)
Where:
  meso-diaminopimelate = meso-2,6-diaminopimelic acid
  UDP-N-acetylmuramoyl-L-alanyl-D-glutamyl-meso-2,6-diaminoheptanedioate = UDP-N-acetylmuramoyl-L-alanyl-D-gamma-glutamyl-meso-2,6-diaminoheptanedioic acid
Leads to: step 4

Step 3: D-alanine--D-alanine ligase
Reaction: 2 D-Ala [cytosol] + ATP [cytosol] → D-alanyl-D-alanine [cytoplasm] + Pi [cytosol] + ADP [cytosol]
Catalyst: D-alanine--D-alanine ligase [cytosol], D-alanine-D-alanine ligase activity (EC 6.3.2.4)
Where:
  D-Ala = D-alanine
  D-alanine--D-alanine ligase = any of C.cajan_06971, C.cajan_10619
Leads to: step 4

Step 4: UDP-N-acetylmuramoylalanyl-D-glutamyl-2,6-diaminopimelate--D-alanyl- D-alanine ligase
Reaction: UDP-N-acetylmuramoyl-L-alanyl-D-glutamyl-meso-2,6-diaminoheptanedioate [cytosol] + D-alanyl-D-alanine [cytoplasm] + ATP [cytosol] → a UDP-N-acetylmuramoyl-pentapeptide [cytosol] + Pi [cytosol] + ADP [cytosol]
Catalyst: C.cajan_11549 [cytosol], UDP-N-acetylmuramoylalanine-D-glutamate ligase activity (EC 6.3.2.9)

Step 5: UDP-N-acetylglucosamine 1-carboxyvinyltransferase
Reaction: UDP-GlcNAc + PEP → UDP-GlcNAc-enolpyruvate + Pi
Compartment: cytosol
Catalyst: C.cajan_45349, UDP-N-acetylglucosamine 1-carboxyvinyltransferase activity (EC 2.5.1.7)
Where:
  UDP-GlcNAc = UDP-N-acetyl-alpha-D-glucosamine(2-)
  PEP = phosphonatoenolpyruvate
  UDP-GlcNAc-enolpyruvate = UDP-N-acetyl-3-O-(1-carboxyvinyl)-D-glucosamine

Members (4): C.cajan_06971, C.cajan_10619, C.cajan_11549, C.cajan_45349